Mureine biosynthesis in Catellatospora IY07-71

Genome GCF_018326265.1 (Actinomycetota); 11 of 11 orthologous groups present.

- MurA, UDP-N-acetylglucosamine enolpyruvyl transferase (COG0766; EC 2.5.1.7): CS0771_RS10955 (WP_244871338.1, 429 aa), CS0771_RS37045 (WP_212845291.1, 459 aa)
  phosphoenolpyruvate + UDP-N-acetyl-alpha-D-glucosamine = UDP-N-acetyl-3-O-(1-carboxyvinyl)-alpha-D-glucosamine + phosphate
- MurB, UDP-N-acetylmuramate dehydrogenase (COG0812; 1.3.1.98): CS0771_RS04510 (WP_212839903.1, 350 aa)
  UDP-N-acetyl-alpha-D-muramate + NADP(+) = UDP-N-acetyl-3-O-(1-carboxyvinyl)-alpha-D-glucosamine + NADPH + H(+)
- MurC, UDP-N-acetylmuramate-alanine ligase (COG0773; EC 6.3.2.8): CS0771_RS36515 (WP_212846253.1, 489 aa)
  UDP-N-acetyl-alpha-D-muramate + L-alanine + ATP = UDP-N-acetyl-alpha-D-muramoyl-L-alanine + ADP + phosphate + H(+)
- MurD, UDP-N-acetylmuramoylalanine-D-glutamate ligase (COG0771; EC 6.3.2.9): CS0771_RS36530 (WP_212845218.1, 466 aa)
  UDP-N-acetyl-alpha-D-muramoyl-L-alanine + D-glutamate + ATP = UDP-N-acetyl-alpha-D-muramoyl-L-alanyl-D-glutamate + ADP + phosphate + H(+)
- MurE, UDP-N-acetylmuramyl tripeptide synthase (COG0769; EC 6.3.2.13): CS0771_RS29835 (WP_212844099.1, 424 aa), CS0771_RS36545 (WP_244871448.1, 502 aa), CS0771_RS36575 (WP_212846255.1, 415 aa)
  UDP-N-acetyl-alpha-D-muramoyl-L-alanyl-D-glutamate + meso-2,6-diaminopimelate + ATP = UDP-N-acetyl-alpha-D-muramoyl-L-alanyl-gamma-D-glutamyl-meso-2,6-diaminopimelate + ADP + phosphate + H(+)
- MurF, UDP-N-acetylmuramyl pentapeptide synthase (COG0770; EC 6.3.2.10): CS0771_RS36540 (WP_212845220.1, 475 aa)
  UDP-N-acetyl-alpha-D-muramoyl-L-alanyl-gamma-D-glutamyl-L-lysine + D-alanyl-D-alanine + ATP = UDP-N-acetyl-alpha-D-muramoyl-L-alanyl-gamma-D-glutamyl-L-lysyl-D-alanyl-D-alanine + ADP + phosphate + H(+)
- Rfe, UDP-N-acetylmuramyl pentapeptide phosphotransferase/UDP-N-acetylglucosamine-1-phosphate transferase (COG0472; EC 2.7.8.13): CS0771_RS32180 (WP_212844509.1, 365 aa), CS0771_RS36535 (WP_212845219.1, 369 aa)
  UDP-N-acetyl-alpha-D-muramoyl-L-alanyl-gamma-D-glutamyl-L-lysyl-D-alanyl-D-alanine + di-trans,octa-cis-undecaprenyl phosphate = Mur2Ac(oyl-L-Ala-gamma-D-Glu-L-Lys-D-Ala-D-Ala)-di-trans,octa-cis-undecaprenyl diphosphate + UMP
- MurG, UDP-N-acetylglucosamine:LPS N-acetylglucosamine transferase (COG0707; EC 2.4.1.227): CS0771_RS05135 (WP_239125713.1, 147 aa), CS0771_RS36520 (WP_203741002.1, 376 aa)
  Mur2Ac(oyl-L-Ala-gamma-D-Glu-L-Lys-D-Ala-D-Ala)-di-trans,octa-cis-undecaprenyl diphosphate + UDP-N-acetyl-alpha-D-glucosamine = beta-D-GlcNAc-(1->4)-Mur2Ac(oyl-L-Ala-gamma-D-Glu-L-Lys-D-Ala-D-Ala)-di-trans,octa-cis-undecaprenyl diphosphate + UDP + H(+)
- MurI, Glutamate racemase (COG0796; EC 5.1.1.3): CS0771_RS01890 (WP_212839510.1, 264 aa)
  L-glutamate = D-glutamate
- DdlA, D-alanine-D-alanine ligase (COG1181; EC 6.3.2.4): CS0771_RS06655 (WP_244870643.1, 327 aa), CS0771_RS11665 (WP_212840998.1, 369 aa), CS0771_RS32820 (WP_212844617.1, 332 aa)
  2 D-alanine + ATP = D-alanyl-D-alanine + ADP + phosphate + H(+)
- Alr, Alanine racemase (COG0787; EC 5.1.1.1): CS0771_RS03240 (WP_212839721.1, 378 aa), CS0771_RS32815 (WP_244871170.1, 388 aa)
  L-alanine = D-alanine
